Organism: Streptomonospora salina. Proteins placed by automatic annotation (unreviewed entries).

Member: purine-nucleoside phosphorylase (EC 2.4.2.1). Genes: HNR25_000997 (A0A841E2J3), HNR25_003089 (A0A841EEK3)
  a purine 2'-deoxy-D-ribonucleoside + phosphate = a purine nucleobase + 2-deoxy-alpha-D-ribose 1-phosphate [RHEA:36431]

Pathway: purine nucleoside salvage (purine metabolism) in Streptomonospora salina.
